DUMP biosynthesis in Micromonospora chokoriensis

Class: Pyrimidine metabolism. Proteins placed by automatic annotation (unreviewed entries).

Sub-pathway: dUMP from dCTP
Step 1 of 1: dCTP deaminase (dUMP-forming) (EC 3.5.4.30). Genes: dcd (GA0070612_1146, A0A1C4V6Z9)
  dCTP + 2 H2O = dUMP + NH4(+) + diphosphate [RHEA:19205]

Sub-pathway: dUMP from dCTP (dUTP route)
Step 2 of 2: dUTP diphosphatase (EC 3.6.1.23). Genes: dut (GA0070612_5925, A0A1C4Z780)
  dUTP + H2O = dUMP + diphosphate + H(+) [RHEA:10248]
